# Protein modification > glycosylation > N-linked glycosylation > DPMS dolichol-phosphate-mannose synthase complex > membrane-anchor component DPMS3

Organism: Cenchrus purpureus
Source: MapMan bin assignment (PLAZA 5.0)

Genes assigned to this bin (2):
- GWHGAORA050751
- GWHGAORA019814

Identifier: 18.1.1.2.3
Parent bin: Protein modification > glycosylation > N-linked glycosylation > DPMS dolichol-phosphate-mannose synthase complex
